Organism: Olea europaea
Source: MapMan bin assignment (PLAZA 5.0)

Genes assigned to this bin (4):
Oeu002280.2, Oeu022361.1, Oeu025795.3, Oeu026867.1

MapMan bin: Redox homeostasis > ascorbate-based redox regulation > glutathione reductase (GR)
Identifier: 10.5.4
Parent bin: Redox homeostasis > ascorbate-based redox regulation
